# Chromatin organisation > nucleosome remodeling > other chromatin remodeling activities > SSO1653-like group

Organism: Vaccinium macrocarpon
Source: MapMan bin assignment (PLAZA 5.0)

Chromatin organisation > nucleosome remodeling > other chromatin remodeling activities > SSO1653-like group > chromatin remodeling factor (SHPRH) (2):
- vmacro06901
- vmacro13750

Chromatin organisation > nucleosome remodeling > other chromatin remodeling activities > SSO1653-like group > chromatin remodeling factor (Mot1) (2):
vmacro00212, vmacro00213

Chromatin organisation > nucleosome remodeling > other chromatin remodeling activities > SSO1653-like group > chromatin remodeling factor (ERCC6) (4):
- vmacro02676
- vmacro12325
- vmacro23048
- vmacro23146

Identifier: 12.4.8.2
Parent bin: Chromatin organisation > nucleosome remodeling > other chromatin remodeling activities
Child terms with annotated genes: Chromatin organisation > nucleosome remodeling > other chromatin remodeling activities > SSO1653-like group > chromatin remodeling factor (SHPRH) (2); Chromatin organisation > nucleosome remodeling > other chromatin remodeling activities > SSO1653-like group > chromatin remodeling factor (Mot1) (2); Chromatin organisation > nucleosome remodeling > other chromatin remodeling activities > SSO1653-like group > chromatin remodeling factor (ERCC6) (4)
